MapMan bin: Protein homeostasis > ubiquitin-proteasome system > membrane-associated protein degradation > ER-associated protein degradation (ERAD) > delivery to proteasome
Species: Vaccinium macrocarpon
Database: MapMan bin assignment (PLAZA 5.0)
Identifier: 19.2.4.2.4
Parent bin: Protein homeostasis > ubiquitin-proteasome system > membrane-associated protein degradation > ER-associated protein degradation (ERAD)
Child terms with annotated genes: Protein homeostasis > ubiquitin-proteasome system > membrane-associated protein degradation > ER-associated protein degradation (ERAD) > delivery to proteasome > ubiquitin shuttling factor (RAD23) (4); Protein homeostasis > ubiquitin-proteasome system > membrane-associated protein degradation > ER-associated protein degradation (ERAD) > delivery to proteasome > ubiquitin shuttling factor (DDI1) (1); Protein homeostasis > ubiquitin-proteasome system > membrane-associated protein degradation > ER-associated protein degradation (ERAD) > delivery to proteasome > ubiquitin shuttling factor (DSK2) (3)

Protein homeostasis > ubiquitin-proteasome system > membrane-associated protein degradation > ER-associated protein degradation (ERAD) > delivery to proteasome > ubiquitin shuttling factor (RAD23) (4):
vmacro01376 vmacro05562 vmacro10552 vmacro19082

Protein homeostasis > ubiquitin-proteasome system > membrane-associated protein degradation > ER-associated protein degradation (ERAD) > delivery to proteasome > ubiquitin shuttling factor (DDI1) (1):
- vmacro11628

Protein homeostasis > ubiquitin-proteasome system > membrane-associated protein degradation > ER-associated protein degradation (ERAD) > delivery to proteasome > ubiquitin shuttling factor (DSK2) (3):
- vmacro02328
- vmacro18456
- vmacro20528
